D-gluconate degradation in Pisolithus tinctorius Marx 270

Class: Carbohydrate acid metabolism. Proteins placed by automatic annotation (unreviewed entries).

Member: gluconokinase (EC 2.7.1.12). Genes: M404DRAFT_130826 (A0A0C3KK85)
  D-gluconate + ATP = 6-phospho-D-gluconate + ADP + H(+) [RHEA:19433]
